L-glutamate biosynthesis via GLT pathway in Aspergillus hiratsukae

Class: Amino-acid biosynthesis. Proteins placed by automatic annotation (unreviewed entries).

Sub-pathway: L-glutamate from 2-oxoglutarate and L-glutamine (NAD(+) route)
Step 1 of 1: glutamate synthase (NADH) (EC 1.4.1.14). Genes: CNMCM5793_008936 (A0A8H6P7U7)
  2 L-glutamate + NAD(+) = L-glutamine + 2-oxoglutarate + NADH + H(+) [RHEA:13753]
